# Nutrient uptake > metal homeostasis > iron > iron storage > iron transporter (VIT)

Organism: Populus trichocarpa
Source: MapMan bin assignment (PLAZA 5.0)

Genes assigned to this bin (3):
- LOC7462664 (vacuolar iron transporter 1)
- LOC7462665 (vacuolar iron transporter 1)
- LOC7496933 (uncharacterized LOC7496933)

Identifier: 25.4.2.4.3
Parent bin: Nutrient uptake > metal homeostasis > iron > iron storage
